Biotin metabolism in Bacteroides uniformis ERR1022363
Subsystem of AGORA2 Bacteroides uniformis ERR1022363, a genome-scale metabolic model of Bacteroides uniformis ERR1022363, version 2.01. It holds 4 reactions and 7 genes.

reaction | equation | compartment | EC | gene rule | PMID
AOXSr: 8-amino-7-oxononanoate synthase | L-alanine + H+ + Pimeloyl-CoA ⇌ 8-Amino-7-oxononanoate + CO2 + CoA | cytosol | 2.3.1.47 | ERR1022363.contigs.RAST.CDS.2978 or ERR1022363.contigs.RAST.CDS.1533 or ERR1022363.contigs.RAST.CDS.1752 | -
AMAOTr: adenosylmethionine-8-amino-7-oxononanoate transaminase | 8-Amino-7-oxononanoate + S-Adenosyl-L-methionine ⇌ S-Adenosyl-4-methylthio-2-oxobutanoate + 7,8-Diaminononanoate | cytosol | 2.6.1.62 | ERR1022363.contigs.RAST.CDS.1532 | -
DBTS: dethiobiotin synthase | ATP + CO2 + 7,8-Diaminononanoate → ADP + Dethiobiotin + 3 H+ + phosphate | cytosol | 6.3.3.3 | ERR1022363.contigs.RAST.CDS.1536 | -
BTNCLi: biotin-carboxyl-carrier-protein:carbon-dioxide ligase (ADP-forming) | Holocarboxylase (biotin covalent bound to Lys residue of apoC) + ATP + Bicarbonate → ADP + Carboxybiotin-carboxyl-carrier protein + H+ + phosphate | cytosol | - | unknown gene and ERR1022363.contigs.RAST.CDS.236 and ERR1022363.contigs.RAST.CDS.235 and unknown gene | -

Genes: ERR1022363.contigs.RAST.CDS.1532, ERR1022363.contigs.RAST.CDS.2978, ERR1022363.contigs.RAST.CDS.1533, ERR1022363.contigs.RAST.CDS.1752, ERR1022363.contigs.RAST.CDS.236, ERR1022363.contigs.RAST.CDS.235, ERR1022363.contigs.RAST.CDS.1536